Lipoprotein biosynthesis (signal peptide cleavage) in Thermophilibacter immobilis

Class: Protein modification. Proteins placed by automatic annotation (unreviewed entries).

Other members. Genes: lspA (INP52_04365, A0A7S7RUM2)
